Glycolysis in Nonomuraea ATCC 55076

Genome GCF_002057455.1 (Actinomycetota); 14 of 18 orthologous groups present.

- Glk, Glucokinase (COG0837; EC 2.7.1.2): BKM31_RS06010 (WP_186403512.1, 345 aa), BKM31_RS26210 (WP_080046968.1, 321 aa)
- Pgi, Glucose-6-phosphate isomerase (COG0166; EC 5.3.1.9): BKM31_RS05530 (WP_080037084.1, 538 aa), BKM31_RS25055 (WP_080040451.1, 543 aa)
- OxdD, Oxalate decarboxylase/archaeal phosphoglucose isomerase (COG2140; EC 5.3.1.9): BKM31_RS08245 (WP_080037582.1, 134 aa), BKM31_RS15290 (WP_230466170.1, 167 aa), BKM31_RS32150 (WP_080041709.1, 138 aa)
- PfkA, 6-phosphofructokinase, ATP- or PPi-dependent (COG0205; EC 2.7.1.11;EC 2.7.1.90): BKM31_RS28950 (WP_080041143.1, 341 aa)
- RbsK, 6-phosphofructokinase, ribokinase family (COG0524; EC 2.7.1.11): BKM31_RS02350 (WP_080036561.1, 309 aa), BKM31_RS04075 (WP_080036846.1, 294 aa), BKM31_RS09035 (WP_080037718.1, 285 aa), BKM31_RS10665 (WP_080046640.1, 313 aa), BKM31_RS16485 (WP_080046769.1, 310 aa), BKM31_RS21275 (WP_080039806.1, 330 aa), BKM31_RS24700 (WP_080040395.1, 411 aa), BKM31_RS25570 (WP_080040543.1, 306 aa), BKM31_RS26295 (WP_080046973.1, 294 aa), BKM31_RS29280 (WP_080041200.1, 328 aa), BKM31_RS35645 (WP_080042312.1, 316 aa), BKM31_RS37275 (WP_080042587.1, 290 aa), BKM31_RS50710 (WP_080044976.1, 270 aa), BKM31_RS54700 (WP_230465837.1, 320 aa), BKM31_RS55090 (WP_080045704.1, 305 aa), BKM31_RS58740 (WP_080046318.1, 297 aa)
- Pfk2, ADP-dependent 6-phosphofructokinase (COG4809; EC 2.7.1.146): BKM31_RS48765 (WP_080044580.1, 443 aa)
- Fba, Fructose bisphosphate aldolase, class II (COG0191; EC 4.1.2.13): BKM31_RS40590 (WP_080043181.1, 274 aa), BKM31_RS44335 (WP_080043810.1, 340 aa), BKM31_RS48760 (WP_080044579.1, 287 aa)
- FbaB, Fructose bisphosphate aldolase, class IA (COG1830; EC 4.1.2.13): BKM31_RS10670 (WP_230466096.1, 324 aa), BKM31_RS18900 (WP_080039396.1, 349 aa), BKM31_RS35650 (WP_186404926.1, 284 aa)
- TpiA, Triosephosphate isomerase (COG0149; EC 5.3.1.1): BKM31_RS05425 (WP_080037066.1, 260 aa)
- GapA, Glyceraldehyde-3-phosphate dehydrogenase (COG0057; EC 1.2.1.12): BKM31_RS05415 (WP_080037064.1, 334 aa), BKM31_RS19160 (WP_080039442.1, 327 aa)
- Pgk, 3-phosphoglycerate kinase (COG0126; EC 2.7.2.3): BKM31_RS05420 (WP_080037065.1, 397 aa)
- GpmA, Phosphoglycerate mutase, BPG-dependent (COG0588; EC 5.4.2.11): BKM31_RS41590 (WP_080043340.1, 247 aa)
- Eno, Enolase (COG0148; EC 4.2.1.11): BKM31_RS51350 (WP_080045089.1, 425 aa)
- PykF, Pyruvate kinase (COG0469; EC 2.7.1.40): BKM31_RS28010 (WP_080040996.1, 476 aa)
Not found in this genome: Hxk (COG5026), Fba1 (COG3588), GpmI (COG0696), ApgM (COG3635)
